Organism: Mionectes macconnelli. Proteins placed by automatic annotation (unreviewed entries).

Sub-pathway: AMP from adenosine
Step 1 of 1: adenosine kinase (EC 2.7.1.20). Genes: Adk (MIOMAC_R02897, A0A7K5K7U7)
  adenosine + ATP = AMP + ADP + H(+) [RHEA:20824]

Pathway: AMP biosynthesis via salvage pathway (purine metabolism) in Mionectes macconnelli.
